A KEGG organism pathway
Organism: Elizabethkingia meningoseptica (Prokaryotes > Bacteria > Bacteroidota > Elizabethkingia)
Projected from a reference pathway through KEGG orthologs, so not all of it need apply to this organism.

[Reactions]
  L-Aspartate => 4-Phospho-L-aspartate. ATP + L-Aspartate <=> ADP + 4-Phospho-L-aspartate (R00480, EC 2.7.2.4). Catalysed by aspartate kinase: BBD33_07655; bifunctional aspartokinase / homoserine dehydrogenase 1: BBD33_05460, BBD33_11665.
  Sulfate => Adenylyl sulfate. ATP + Sulfate <=> Diphosphate + Adenylyl sulfate (R00529, EC 2.7.7.4). Catalysed by sulfate adenylyltransferase subunit 1: BBD33_07055; sulfate adenylyltransferase subunit 2: BBD33_07050.
  Pyruvate + L-Aspartate 4-semialdehyde => (2S,4S)-4-Hydroxy-2,3,4,5-tetrahydrodipicolinate. L-Aspartate 4-semialdehyde + Pyruvate <=> (2S,4S)-4-Hydroxy-2,3,4,5-tetrahydrodipicolinate + H2O (R10147, EC 4.3.3.7). Catalysed by 4-hydroxy-tetrahydrodipicolinate synthase: BBD33_05785, BBD33_00225.
  (2S,4S)-4-Hydroxy-2,3,4,5-tetrahydrodipicolinate => 2,3,4,5-Tetrahydrodipicolinate. 2,3,4,5-Tetrahydrodipicolinate + NAD+ + H2O <=> (2S,4S)-4-Hydroxy-2,3,4,5-tetrahydrodipicolinate + NADH + H+ (R04198, EC 1.17.1.8). Catalysed by 4-hydroxy-tetrahydrodipicolinate reductase: BBD33_13975, BBD33_07300, BBD33_01560.
  (2S,4S)-4-Hydroxy-2,3,4,5-tetrahydrodipicolinate => 2,3,4,5-Tetrahydrodipicolinate. 2,3,4,5-Tetrahydrodipicolinate + NADP+ + H2O <=> (2S,4S)-4-Hydroxy-2,3,4,5-tetrahydrodipicolinate + NADPH + H+ (R04199, EC 1.17.1.8). Catalysed by 4-hydroxy-tetrahydrodipicolinate reductase: BBD33_13975, BBD33_07300, BBD33_01560.

[Other genes on the map]
  BBD33_04680: aspartate-semialdehyde dehydrogenase [K00133; EC 1.2.1.11]

The pathway described above: Monobactam biosynthesis - Elizabethkingia meningoseptica
KEGG pathway emg00261
Class: Metabolism > Biosynthesis of other secondary metabolites
